Path2Models BMID000000141464: Glycosaminoglycan degradation
Organism: Arabidopsis lyrata subsp. lyrata
5 reactions and 7 genes.
The model assigns no subsystems; reactions are grouped by the KEGG pathway of their KEGG reaction, so a group may be only a fragment of its pathway. Arrows are two-way because the pipeline did not curate directions.

- H2O + MNXM9338 <=> MNXM7904 + D-galactopyranose in the intracellular. R07807_c (EC 3.2.1.23), encoded by LOC9313958 [ARALYDRAFT_485655] or LOC9324964 [ARALYDRAFT_676841]. KEGG R07807.
- H2O + MNXM7904 <=> N-acetyl-D-galactosamine + MNXM9325 in the intracellular. R07810_c (EC 3.2.1.52), encoded by LOC9328365 [ARALYDRAFT_470561] or LOC9324490 [ARALYDRAFT_475658] or LOC9314097 [ARALYDRAFT_485946]. KEGG R07810.
- H2O + MNXM9280 <=> N-acetyl-D-galactosamine + MNXM9325 in the intracellular. R07809_c (EC 3.2.1.52), encoded by LOC9328365 [ARALYDRAFT_470561] or LOC9324490 [ARALYDRAFT_475658] or LOC9314097 [ARALYDRAFT_485946]. KEGG R07809.
- CoA + MNXM9324 <=> acetyl-CoA(4-) + MNXM9287 in the intracellular. acetyl_CoA_heparan_alpha_D_glucosaminide_N_acetyltransferase (EC 2.3.1.78), encoded by LOC9310418 [ARALYDRAFT_489556]. KEGG R07815.
- H2O + MNXM9324 <=> N-acetyl-D-glucosamine + MNXM9329 in the intracellular. R07816_c (EC 3.2.1.50), encoded by LOC9309692 [ARALYDRAFT_488189]. KEGG R07816.

Genes: LOC9313958, LOC9324964, LOC9310418, LOC9328365, LOC9324490, LOC9314097, LOC9309692